L-valine biosynthesis in Desulfurispira natronophila

Class: Amino-acid biosynthesis. Proteins placed by automatic annotation (unreviewed entries).

Sub-pathway: L-valine from pyruvate
Step 1 of 4: acetolactate synthase (EC 2.2.1.6). Genes: HNR37_000720 (A0A7W7Y3H7), HNR37_000721 (A0A7W7Y3K5)
  2 pyruvate + H(+) = (2S)-2-acetolactate + CO2 [RHEA:25249]
Step 2 of 4: ketol-acid reductoisomerase (NADP(+)) (EC 1.1.1.86); ketol-acid reductoisomerase [NAD(P)(+)] (EC 1.1.1.383). Genes: ilvC (HNR37_001114, A0A7W7Y482)
  (2R)-2,3-dihydroxy-3-methylbutanoate + NADP(+) = (2S)-2-acetolactate + NADPH + H(+) [RHEA:22068]
  (2R,3R)-2,3-dihydroxy-3-methylpentanoate + NADP(+) = (S)-2-ethyl-2-hydroxy-3-oxobutanoate + NADPH + H(+) [RHEA:13493]
Step 3 of 4: dihydroxy-acid dehydratase (EC 4.2.1.9). Genes: ilvD (HNR37_000719, A0A7W7Y3G9)
  (2R)-2,3-dihydroxy-3-methylbutanoate = 3-methyl-2-oxobutanoate + H2O [RHEA:24809]
  (2R,3R)-2,3-dihydroxy-3-methylpentanoate = (S)-3-methyl-2-oxopentanoate + H2O [RHEA:27694]
Step 4 of 4: branched-chain-amino-acid transaminase (EC 2.6.1.42). Genes: HNR37_002015 (A0A7W7Y5W4)
  L-valine + 2-oxoglutarate = 3-methyl-2-oxobutanoate + L-glutamate [RHEA:24813]
  L-isoleucine + 2-oxoglutarate = (S)-3-methyl-2-oxopentanoate + L-glutamate [RHEA:24801]
  L-leucine + 2-oxoglutarate = 4-methyl-2-oxopentanoate + L-glutamate [RHEA:18321]
